Organism: Chondrus crispus
Source: MapMan bin assignment (Mercator4 X4, Ensembl Plants 39)

Genes assigned to this bin (1):
- CHC_T00007775001 (hypothetical protein)

MapMan bin: Protein biosynthesis > organelle translation machineries > mitochondrial ribosome > large subunit proteome > mtRPL29 component
Identifier: 17.6.1.1.25
Parent bin: Protein biosynthesis > organelle translation machineries > mitochondrial ribosome > large subunit proteome
